Gut microbiome atlas model msp_1855: Terpenoid backbone biosynthesis
Organism: unclassified Clostridiales 2 (metagenomic species pangenome msp_1855)
10 reactions.
The model file names no subsystems; reactions are grouped by the subsystem or pathway that their identifiers have in BiGG, VMH, KEGG or MetaCyc, so a group may be only a fragment of its pathway.

1. (R)-Mevalonate:NAD+ oxidoreductase (CoA-acetylating), EC 1.1.1.88
   2 NAD + CoA + Mevalonic acid <-> 2 NADH + 2 H+ + HMG-CoA  (cytosol)

2. ATP:(R)-5-phosphomevalonate phosphotransferase, EC 2.7.4.2
   ATP + 5-phosphomevalonate <-> ADP + 5-diphosphomevalonate  (cytosol)

3. ATP:(R)-5-diphosphomevalonate carboxy-lyase (dehydrating), EC 4.1.1.33
   ATP + 5-diphosphomevalonate -> ADP + Phosphate + CO2 + Isopentenyldiphosphate  (cytosol)

4. Isopentenyl-diphosphate delta3-delta2-isomerase, EC 5.3.3.2
   Isopentenyldiphosphate <-> DMAPP  (cytosol)

5. Dimethylallyl-diphosphate:isopentenyl-diphosphate, EC 2.5.1.1, 2.5.1.10, 2.5.1.29
   Isopentenyldiphosphate + DMAPP -> PPi + Geranyldiphosphate  (cytosol)

6. Geranyl-diphosphate:isopentenyl-diphosphate geranyltrans-transferase, EC 2.5.1.1, 2.5.1.10, 2.5.1.29
   Isopentenyldiphosphate + Geranyldiphosphate -> PPi + Farnesyldiphosphate  (cytosol)

7. Hexaprenyl-pyrophosphate-synthase, EC 2.5.1.83
   3 Isopentenyldiphosphate + Farnesyldiphosphate -> 3 PPi + all-trans-Hexaprenyl diphosphate  (cytosol)

8. CTP: 2-C-Methyl-D-erythritol 4-phosphate cytidylyltransferase, EC 2.7.7.60
   CTP + 2-C-methyl-D-erythritol4-phosphate <-> PPi + 4--cytidine5-diphospho-2-C-methyl-D-erythritol  (cytosol)

9. isopentenyl-diphosphate:NAD(P)+ oxidoreductase, EC 1.17.1.2
   NADPH + H+ + 1-Hydroxy-2-methyl-2-butenyl 4-diphosphate -> H2O + NADP + Isopentenyldiphosphate  (cytosol)

10. 1-hydroxy-2-methyl-2-(E)-butenyl 4-diphosphate reductase (dmpp), EC 1.17.1.2
   NADH + H+ + 1-Hydroxy-2-methyl-2-butenyl 4-diphosphate -> H2O + NAD + DMAPP  (cytosol)